Nitrotoluene degradation - Pelagerythrobacter marensis
KEGG pathway amx00633
Organism: Pelagerythrobacter marensis (Prokaryotes > Bacteria > Alphaproteobacteria > Pelagerythrobacter)
Genes are placed on KEGG's reference pathway by orthology. The organism may not use every step.
Class: Metabolism > Xenobiotics biodegradation and metabolism

Reactions
- Trinitrotoluene => 4-Hydroxylamino-2,6-dinitrotoluene. Trinitrotoluene + 2 NADPH + 2 H+ <=> 4-Hydroxylamino-2,6-dinitrotoluene + 2 NADP+ + H2O (R08014, EC 1.-.-.-). Catalysed by N-ethylmaleimide reductase: AM2010_240.
- Trinitrotoluene => 4-Hydroxylamino-2,6-dinitrotoluene. Trinitrotoluene + 2 NADH + 2 H+ <=> 4-Hydroxylamino-2,6-dinitrotoluene + 2 NAD+ + H2O (R08017, EC 1.-.-.-). Catalysed by N-ethylmaleimide reductase: AM2010_240.
- Trinitrotoluene => 2-Hydroxylamino-4,6-dinitrotoluene. Trinitrotoluene + 2 NADH + 2 H+ <=> 2-Hydroxylamino-4,6-dinitrotoluene + 2 NAD+ + H2O (R08042, EC 1.-.-.-). Catalysed by N-ethylmaleimide reductase: AM2010_240.
